Organism: Chondrinema litorale WSW3-B12, genome GCF_026250525.1 (Bacteroidota); 6 of 9 orthologous groups of one pathway present.

- UbiC, Chorismate lyase (COG3161; EC 4.1.3.40): OQ292_RS24655 (WP_284686651.1, 191 aa)
  chorismate = 4-hydroxybenzoate + pyruvate
- UbiA, 4-hydroxybenzoate polyprenyltransferase (COG0382; EC 2.5.1.39): OQ292_RS03430 (WP_284684647.1, 305 aa), OQ292_RS10575 (WP_284682095.1, 296 aa), OQ292_RS39935 (WP_284689836.1, 295 aa)
  an all-trans-polyprenyl diphosphate + 4-hydroxybenzoate = a 4-hydroxy-3-(all-trans-polyprenyl)benzoate + diphosphate
- UbiH, 2-polyprenyl-6-methoxyphenol hydroxylase (COG0654; EC 1.14.13.240): OQ292_RS00090 (WP_284684011.1, 505 aa), OQ292_RS02610 (WP_284684492.1, 367 aa), OQ292_RS04575 (WP_284684872.1, 450 aa), OQ292_RS22620 (WP_284686222.1, 415 aa), OQ292_RS30280 (WP_284687856.1, 381 aa), OQ292_RS31405 (WP_284688250.1, 512 aa)
  a 2-(all-trans-polyprenyl)phenol + NADPH + O2 + H(+) = a 3-(all-trans-polyprenyl)benzene-1,2-diol + NADP(+) + H2O
- AarF, Probable protein kinase of UbiI (COG0661): OQ292_RS13290 (WP_284682619.1, 560 aa), OQ292_RS18680 (WP_284683665.1, 446 aa)
- UbiG, 2-polyprenyl-6-hydroxyphenol methylase (COG2227; EC 2.1.1.222): OQ292_RS05470 (WP_284685048.1, 241 aa), OQ292_RS06690 (WP_284685277.1, 291 aa), OQ292_RS10740 (WP_284682128.1, 256 aa), OQ292_RS11725 (WP_284682320.1, 244 aa), OQ292_RS15840 (WP_284683115.1, 231 aa), OQ292_RS19810 (WP_284683880.1, 466 aa), OQ292_RS24790 (WP_284686677.1, 224 aa), OQ292_RS30010 (WP_284687803.1, 361 aa), OQ292_RS30760 (WP_284688122.1, 204 aa), OQ292_RS40040 (WP_284689808.1, 260 aa)
  a 3-(all-trans-polyprenyl)benzene-1,2-diol + S-adenosyl-L-methionine = a 2-methoxy-6-(all-trans-polyprenyl)phenol + S-adenosyl-L-homocysteine + H(+)
- COQ4, Ubiquinone biosynthesis protein COQ4 (COG5031; EC 4.1.1.130): OQ292_RS02035 (WP_284684382.1, 237 aa)
  a 4-hydroxy-3-methoxy-5-(all-trans-polyprenyl)benzoate + H(+) = a 2-methoxy-6-(all-trans-polyprenyl)phenol + CO2
Not found in this genome: UbiD (COG0043), UbiX (COG0163), COQ7 (COG2941)

Pathway or system: Ubiquinone biosynthesis.
